# Novobiocin biosynthesis - Clostridium manihotivorum
KEGG pathway cmah00401
Organism: Clostridium manihotivorum (Prokaryotes > Bacteria > Clostridia > Clostridium)
Genes are placed on KEGG's reference pathway by orthology. The organism may not use every step.
Class: Metabolism > Biosynthesis of other secondary metabolites

## Reactions
  L-Tyrosine <=> 3-(4-Hydroxyphenyl)pyruvate. L-Tyrosine + 2-Oxoglutarate <=> 3-(4-Hydroxyphenyl)pyruvate + L-Glutamate (R00734, EC 2.6.1.1, 2.6.1.9). Catalysed by aspartate aminotransferase: C1I91_15390; histidinol-phosphate aminotransferase: hisC (C1I91_26895); aspartate aminotransferase: C1I91_04240.
  Prephenate => 3-(4-Hydroxyphenyl)pyruvate. Prephenate + NAD+ <=> 3-(4-Hydroxyphenyl)pyruvate + CO2 + NADH + H+ (R01728, EC 1.3.1.12). Catalysed by prephenate dehydrogenase: C1I91_21315.
